MapMan bin: RNA processing > organelle machinery > RNA modification > C-to-U RNA editing > PPR-type RNA editing factor activities > RNA editing factor (MEF22)
Species: Trifolium pratense
Database: MapMan bin assignment (PLAZA 5.0)
Identifier: 16.11.3.3.4.17
Parent bin: RNA processing > organelle machinery > RNA modification > C-to-U RNA editing > PPR-type RNA editing factor activities

Genes assigned to this bin (1):
- TPR.G15481
